Protein biosynthesis > ribosome biogenesis > small ribosomal subunit (SSU) > SSU proteome > component eS10
Zea mays, MapMan bin assignment (MapMan store resource 537)

Identifier: 17.1.3.1.13
Parent bin: Protein biosynthesis > ribosome biogenesis > small ribosomal subunit (SSU) > SSU proteome

Genes assigned to this bin (5):
LOC100273505, LOC103640437, LOC100282542, LOC100286375, LOC100276789
